Organism: Ceratophyllum demersum
Source: MapMan bin assignment (PLAZA 5.0)

Genes assigned to this bin (2):
- CDE04G2962
- CDE06G1567

MapMan bin: RNA biosynthesis > RNA polymerase II-dependent transcription > transcription co-activation > TAF module shared with SAGA/TFIId complexes > component TAF6
Identifier: 15.3.4.1.2
Parent bin: RNA biosynthesis > RNA polymerase II-dependent transcription > transcription co-activation > TAF module shared with SAGA/TFIId complexes
